One subsystem of 1944633.3 (emmamglass/ProbioticsAndWomensHealth), a genome-scale metabolic model of Ornithinibacillus massiliensis: 67 reactions and 62 genes.
The model file names no subsystems; reactions are grouped by the subsystem or pathway that their identifiers have in BiGG, VMH, KEGG or MetaCyc, so a group may be only a fragment of its pathway.
Gene identifiers with a prefix, such as oih:OB1490, appear to be sequence matches in KEGG and can belong to other species.

1. CARBPSYN-RXN, EC 6.3.5.5
   H2O + 2 ATP + L-Glutamine + H2CO3 -> Carbamoylphosphate + 2 ADP + Phosphate + L-Glutamate + 2 H+  (cytosol)
   Genes: haxi:HAALTHF_04080n or oih:OB1490 or vne:CFK40_12820

2. ASPCARBTRANS-RXN, EC 2.1.3.2
   L-Aspartate + Carbamoylphosphate -> Phosphate + H+ + N-Carbamoyl-L-aspartate  (cytosol)
   Genes: smag:AN936_04810 or ocn:CUC15_08825

3. Dihydroorotase, EC 3.5.2.3
   N-Carbamoyl-L-aspartate + H+ <-> S-Dihydroorotate + H2O  (cytosol)
   Genes: vir:X953_12280

4. (S)-Dihydroorotate:Nad+ Oxidoreductase, EC 1.3.1.14, 1.3.3.2
   NAD + S-Dihydroorotate <-> NADH + H+ + Orotate  (cytosol)
   Genes: sor:SOR_1205 or metz:METMT2_1214 or vpn:A21D_03714

5. OPRT, EC 2.4.2.10
   PPi + H+ + Orotidylic acid <-> Orotate + PRPP  (cytosol)
   Genes: vil:CFK37_16035

6. UMP diphosphorylase, EC 2.4.2.9
   Uracil + PRPP -> PPi + H+ + UMP  (cytosol)
   Genes: ocn:CUC15_08820 or tap:GZ22_15260

7. ITP:uridine 5'-phosphotransferase, EC 2.7.1.48
   Uridine + ITP <-> IDP + UMP + H+  (cytosol)
   Genes: lpak:GDS87_10100 or vir:X953_09430 or rst:ATY39_12375

8. ITP:cytidine 5'-phosphotransferase, EC 2.7.1.48
   ITP + Cytidine <-> CMP + H+ + IDP  (cytosol)
   Genes: lpak:GDS87_10100 or vir:X953_09430 or rst:ATY39_12375

9. dUTP:uridine 5'-phosphotransferase, EC 2.7.1.48
   Uridine + dUTP <-> H+ + UMP + dUDP  (cytosol)
   Genes: lpak:GDS87_10100 or vir:X953_09430 or rst:ATY39_12375

10. dGTP:uridine 5'-phosphotransferase, EC 2.7.1.48
   dGTP + Uridine <-> H+ + UMP + dGDP  (cytosol)
   Genes: lpak:GDS87_10100 or vir:X953_09430 or rst:ATY39_12375

11. GTP:uridine 5'-phosphotransferase, EC 2.7.1.48
   GTP + Uridine <-> GDP + H+ + UMP  (cytosol)
   Genes: lpak:GDS87_10100 or vir:X953_09430 or rst:ATY39_12375

12. UTP:uridine 5'-phosphotransferase, EC 2.7.1.48
   UTP + Uridine <-> UDP + H+ + UMP  (cytosol)
   Genes: lpak:GDS87_10100 or vir:X953_09430 or rst:ATY39_12375

13. dCTP:uridine 5'-phosphotransferase, EC 2.7.1.48
   Uridine + dCTP <-> H+ + UMP + dCDP  (cytosol)
   Genes: lpak:GDS87_10100 or vir:X953_09430 or rst:ATY39_12375

14. dTTP:uridine 5'-phosphotransferase, EC 2.7.1.48
   Uridine + TTP <-> H+ + UMP + dTDP  (cytosol)
   Genes: lpak:GDS87_10100 or vir:X953_09430 or rst:ATY39_12375

15. ATP:uridine 5'-phosphotransferase, EC 2.7.1.48
   ATP + Uridine <-> ADP + H+ + UMP  (cytosol)
   Genes: lpak:GDS87_10100 or vir:X953_09430 or rst:ATY39_12375

16. dATP:uridine 5'-phosphotransferase, EC 2.7.1.48
   dATP + Uridine <-> H+ + UMP + dADP  (cytosol)
   Genes: lpak:GDS87_10100 or vir:X953_09430 or rst:ATY39_12375

17. Ump Kinase, EC 2.7.4.14, 2.7.4.22, 2.7.4.4
   ATP + H+ + UMP <-> ADP + UDP  (cytosol)
   Genes: vir:X953_11785 or vpn:A21D_03357

18. Rxnqt-4150, EC 3.1.3.5
   H2O + UMP -> Phosphate + Uridine  (cytosol)
   Genes: bih:BIP78_1623 or ble:BleG1_3371 or ppol:X809_07520 or caqu:CAQU_08040 or ocn:CUC15_13440

19. Uridine:Phosphate Alpha-D-Ribosyltransferase, EC 2.4.2.2, 2.4.2.3
   Phosphate + Uridine <-> Uracil + Ribose 1-phosphate  (cytosol)
   Genes: vhl:BME96_09450 or ppsc:EHS13_24025

20. deoxyuridine:orthophosphate 2-deoxy-D-ribosyltransferase, EC 2.4.2.1, 2.4.2.23, 2.4.2.3
   Deoxyuridine + Phosphate <-> Uracil + deoxyribose-1-phosphate  (cytosol)
   Genes: vir:X953_13370 or vhl:BME96_09450 or ppsc:EHS13_24025 or hmn:HM131_10190

21. 5-ribosyluracil 5-phosphate synthetase, EC 3.2.-.-, 4.2.1.70
   Uracil + ribose-5-phosphate <-> Pseudouridine 5'-phosphate + H2O  (cytosol)
   Genes: nmk:CHR53_03250

22. ATP:pseudouridine 5'-phosphotransferase, EC 2.7.1.83
   Pseudouridine + ATP <-> ADP + H+ + Pseudouridine 5'-phosphate  (cytosol)
   Genes: gst:HW35_07775

23. Thymidine:Phosphate Deoxy-Alpha-D-Ribosyltransferase, EC 2.4.2.2, 2.4.2.4
   Thymidine + Phosphate <-> Thymine + deoxyribose-1-phosphate  (cytosol)
   Genes: vhl:BME96_09450

24. 5-Methylcytosine aminohydrolase, EC 3.5.4.1
   5-Methylcytosine + H2O + H+ <-> Thymine + NH3  (cytosol)
   Genes: sfa:Sfla_2548

25. Cytidine:orthophosphate alpha-D-ribosyltransferase, EC 2.4.2.2
   Cytosine + Ribose 1-phosphate -> Phosphate + Cytidine  (cytosol)
   Genes: vhl:BME96_09450

26. dCTP:cytidine 5'-phosphotransferase, EC 2.7.1.48
   dCTP + Cytidine <-> CMP + H+ + dCDP  (cytosol)
   Genes: lpak:GDS87_10100 or vir:X953_09430 or rst:ATY39_12375

27. 2'-Deoxycytidine diphosphate:oxidized-thioredoxin 2'-oxidoreductase, EC 1.17.4.1
   CDP + trdrd <-> dCDP + H2O + trdox  (cytosol)
   Genes: vir:X953_10255 or vhl:BME96_17465 or vig:BKP57_08985 or mkr:MKOR_38700

28. Cytidylate Kinase, EC 2.7.4.14, 2.7.4.25
   dCMP + ATP + H+ <-> ADP + dCDP  (cytosol)
   Genes: vpn:A21D_03357

29. Dcdp Phosphotransferase, EC 2.7.4.6
   ATP + dCDP <-> ADP + dCTP  (cytosol)
   Genes: vir:X953_10865

30. Thioredoxin Reductase (Nadph), EC 1.6.4.5, 1.8.1.9
   trdox + NADPH + H+ <-> trdrd + NADP  (cytosol)
   Genes: wfu:AXE80_01540 or hcv:FTV88_2844 or vhl:BME96_09615 or mgro:FZ046_18450 or grc:GI584_08875 or ock:EXM22_05120 or plt:Plut_1516 or mrh:MycrhN_5294 or bpf:BpOF4_07590 or elm:ELI_0642 or cte:CT1512

31. 2'-Deoxyuridine 5'-diphosphate:oxidized-thioredoxin, EC 1.17.4.1
   UDP + trdrd <-> dUDP + H2O + trdox  (cytosol)
   Genes: vir:X953_10255 or vhl:BME96_17465 or vig:BKP57_08985 or mkr:MKOR_38700

32. dUTP:cytidine 5'-phosphotransferase, EC 2.7.1.48
   dUTP + Cytidine <-> CMP + H+ + dUDP  (cytosol)
   Genes: lpak:GDS87_10100 or vir:X953_09430 or rst:ATY39_12375

33. ATP:dUMP phosphotransferase, EC 2.7.4.4, 2.7.4.9
   ATP + H+ + dUMP <-> ADP + dUDP  (cytosol)
   Genes: lao:AOX59_13325 or erz:ER308_07000

34. Dudp Phosphotransferase, EC 2.7.4.6
   ATP + dUDP <-> ADP + dUTP  (cytosol)
   Genes: vir:X953_10865

35. Dutp Pyrophosphatase, EC 3.6.1.19, 3.6.1.23
   dUTP + H2O -> dUMP + PPi + 2 H+  (cytosol)
   Genes: gct:GC56T3_0826 or pcre:NCTC12858_00958 or aaxa:NCTC10138_00612 or ntr:B0W44_04475 or pbq:C3V37_07720 or vhl:BME96_07900

36. 5,10-Methylenetetrahydrofolate,Nadph:Dump C-Methyltransferase, EC 2.1.1.148
   5-10-Methylenetetrahydrofolate + dUMP + FADH2 <-> dTMP + FAD + Tetrahydrofolate  (cytosol)
   Genes: bao:BAMF_0917

37. ATP:thymidine 5'-phosphotransferase, EC 2.7.1.21
   Thymidine + ATP <-> dTMP + ADP + H+  (cytosol)
   Genes: vil:CFK37_07780

38. Thymidylate Kinase, EC 2.7.4.12, 2.7.4.13, 2.7.4.9
   ATP + H+ + dTMP <-> ADP + dTDP  (cytosol)
   Genes: lao:AOX59_13325 or erz:ER308_07000

39. dTTP:cytidine 5'-phosphotransferase, EC 2.7.1.48
   TTP + Cytidine <-> dTDP + CMP + H+  (cytosol)
   Genes: lpak:GDS87_10100 or vir:X953_09430 or rst:ATY39_12375

40. Dtdp Phosphotransferase, EC 2.7.4.6
   ATP + dTDP <-> ADP + TTP  (cytosol)
   Genes: vir:X953_10865

41. 5'-nucleotidase (dTMP), EC 3.1.3.35, 3.1.3.5
   H2O + dTMP -> Phosphate + Thymidine  (cytosol)
   Genes: bih:BIP78_1623 or ble:BleG1_3371 or ppol:X809_07520 or caqu:CAQU_08040 or ocn:CUC15_13440

42. ATP:deoxyuridine 5'-phosphotransferase, EC 2.7.1.21
   ATP + Deoxyuridine <-> ADP + H+ + dUMP  (cytosol)
   Genes: vil:CFK37_07780

43. 5'-Nucleotidase (Dump), EC 3.1.3.5
   H2O + dUMP -> Phosphate + Deoxyuridine  (cytosol)
   Genes: bih:BIP78_1623 or ble:BleG1_3371 or ppol:X809_07520 or caqu:CAQU_08040 or ocn:CUC15_13440

44. Deoxycytidine aminohydrolase, EC 3.5.4.14, 3.5.4.5
   H2O + H+ + Deoxycytidine <-> NH3 + Deoxyuridine  (cytosol)
   Genes: vne:CFK40_11230

45. Dcmp Aminohydrolase, EC 3.5.4.12
   H2O + H+ + dCMP <-> NH3 + dUMP  (cytosol)
   Genes: vir:X953_09540

46. 5,10-Methylenetetrahydrofolate:dUMP C-methyltransferase, EC 2.1.1.45
   5-10-Methylenetetrahydrofolate + dUMP -> dTMP + Dihydrofolate  (cytosol)
   Genes: ocn:CUC15_10440

47. UTP:cytidine 5'-phosphotransferase, EC 2.7.1.48
   UTP + Cytidine <-> UDP + CMP + H+  (cytosol)
   Genes: lpak:GDS87_10100 or vir:X953_09430 or rst:ATY39_12375

48. dGTP:cytidine 5'-phosphotransferase, EC 2.7.1.48
   dGTP + Cytidine <-> CMP + H+ + dGDP  (cytosol)
   Genes: lpak:GDS87_10100 or vir:X953_09430 or rst:ATY39_12375

49. ATP:cytidine 5'-phosphotransferase, EC 2.7.1.-, 2.7.1.213, 2.7.1.48
   ATP + Cytidine <-> ADP + CMP + H+  (cytosol)
   Genes: lpak:GDS87_10100 or vir:X953_09430 or rst:ATY39_12375

50. GTP:cytidine 5'-phosphotransferase, EC 2.7.1.-, 2.7.1.48
   GTP + Cytidine <-> GDP + CMP + H+  (cytosol)
   Genes: lpak:GDS87_10100 or vir:X953_09430 or rst:ATY39_12375

51. dATP:cytidine 5'-phosphotransferase, EC 2.7.1.48
   dATP + Cytidine <-> CMP + H+ + dADP  (cytosol)
   Genes: lpak:GDS87_10100 or vir:X953_09430 or rst:ATY39_12375

52. Cytidine Deaminase, EC 3.5.4.5
   H2O + H+ + Cytidine <-> NH3 + Uridine  (cytosol)
   Genes: vne:CFK40_11230

53. Cytidylate Kinase, EC 2.7.4.14, 2.7.4.25
   ATP + CMP + H+ <-> ADP + CDP  (cytosol)
   Genes: vpn:A21D_03357

54. ATP:CDP phosphotransferase, EC 2.7.4.6
   ATP + CDP <-> ADP + CTP  (cytosol)
   Genes: vir:X953_10865

55. ODCase, EC 4.1.1.23
   Orotidylic acid + H+ -> CO2 + UMP  (cytosol)
   Genes: vpn:A21D_03713

56. Cytosine aminohydrolase, EC 3.5.4.1
   H2O + H+ + Cytosine -> NH3 + Uracil  (cytosol)
   Genes: sfa:Sfla_2548

57. 2',3'-Cyclic UMP 3'-nucleotidohydrolase, EC 3.1.4.16
   2',3'-Cyclic UMP + H2O <-> 3'-UMP + H+  (cytosol)
   Genes: vne:CFK40_19960

58. 3'-nucleotidase (3'-UMP), EC 3.1.3.6
   H2O + 3'-UMP -> Phosphate + Uridine  (cytosol)
   Genes: vne:CFK40_19960

59. 2',3'-Cyclic CMP 3'-nucleotidohydrolase, EC 3.1.4.16
   2',3'-Cyclic CMP + H2O <-> 3'-CMP + H+  (cytosol)
   Genes: vne:CFK40_19960

60. 3'-nucleotidase (3'-cMP), EC 3.1.3.6
   H2O + 3'-CMP -> Phosphate + Cytidine  (cytosol)
   Genes: vne:CFK40_19960

61. Cytidine-5'-Monophosphate Phosphohydrolase, EC 3.1.3.5, 3.1.3.91
   H2O + CMP -> Phosphate + Cytidine  (cytosol)
   Genes: bih:BIP78_1623 or ble:BleG1_3371 or ppol:X809_07520 or caqu:CAQU_08040 or ocn:CUC15_13440

62. ATP:UDP phosphotransferase, EC 2.7.4.6
   ATP + UDP <-> ADP + UTP  (cytosol)
   Genes: vir:X953_10865

63. CTP synthase, EC 6.3.4.2
   H2O + ATP + L-Glutamine + UTP -> ADP + Phosphate + L-Glutamate + CTP + 2 H+  (cytosol)
   Genes: ocn:CUC15_17650

64. Utp:Ammonia Ligase (Adp-Forming), EC 6.3.4.2
   ATP + NH3 + UTP -> ADP + Phosphate + CTP + 2 H+  (cytosol)
   Genes: ocn:CUC15_17650

65. Atp:2'-Deoxy-5-Hydroxymethylcytidine-5'-Diphosphate Phosphotransferase, EC 2.7.4.6
   2'-Deoxy-5-hydroxymethylcytidine-5'-diphosphate + ATP <-> 2'-Deoxy-5-hydroxymethylcytidine-5'-triphosphate + ADP  (cytosol)
   Genes: vir:X953_10865

66. 5'-Nucleotidase (Dcmp), EC 3.1.3.-, 3.1.3.5
   H2O + dCMP -> Deoxycytidine + Phosphate  (cytosol)
   Genes: bih:BIP78_1623 or ble:BleG1_3371 or ppol:X809_07520 or caqu:CAQU_08040 or ocn:CUC15_13440

67. ATP:deoxycitidine 5'-phosphotransferase, EC 2.7.1.145, 2.7.1.74
   ATP + Deoxycytidine <-> ADP + H+ + dCMP  (cytosol)
   Genes: vil:CFK37_06045

Genes: wfu:AXE80_01540, hcv:FTV88_2844, vhl:BME96_09615, mgro:FZ046_18450, grc:GI584_08875, ock:EXM22_05120, plt:Plut_1516, mrh:MycrhN_5294, bpf:BpOF4_07590, elm:ELI_0642, cte:CT1512, vir:X953_10255, vhl:BME96_17465, vig:BKP57_08985, mkr:MKOR_38700, vir:X953_12280, gct:GC56T3_0826, pcre:NCTC12858_00958, aaxa:NCTC10138_00612, ntr:B0W44_04475, pbq:C3V37_07720, vhl:BME96_07900, vir:X953_13370, vhl:BME96_09450, ppsc:EHS13_24025, hmn:HM131_10190, lpak:GDS87_10100, vir:X953_09430, rst:ATY39_12375, ocn:CUC15_08820, tap:GZ22_15260, nmk:CHR53_03250, haxi:HAALTHF_04080n, oih:OB1490, vne:CFK40_12820, bao:BAMF_0917, vir:X953_11785, vpn:A21D_03357, smag:AN936_04810, ocn:CUC15_08825, vil:CFK37_07780, vpn:A21D_03713, vil:CFK37_16035, sor:SOR_1205, metz:METMT2_1214, vpn:A21D_03714, sfa:Sfla_2548, vne:CFK40_19960, gst:HW35_07775, lao:AOX59_13325, erz:ER308_07000, bih:BIP78_1623, ble:BleG1_3371, ppol:X809_07520, caqu:CAQU_08040, ocn:CUC15_13440, vir:X953_10865, vir:X953_09540, ocn:CUC15_17650, ocn:CUC15_10440, vne:CFK40_11230, vil:CFK37_06045

Subsystem: Pyrimidine metabolism